Organism: Arabidopsis thaliana
Source: MapMan bin assignment (MapMan store resource 532)

Genes assigned to this bin (1):
- cemA (envelope membrane protein)

MapMan bin: Photosynthesis > photophosphorylation > photosystem II > photosynthetic acclimation > non-photochemical quenching (NPQ) > qE/qZ-type quenching > regulatory protein (YCF10)
Identifier: 1.1.1.5.3.1.6
Parent bin: Photosynthesis > photophosphorylation > photosystem II > photosynthetic acclimation > non-photochemical quenching (NPQ) > qE/qZ-type quenching
